Organism: Durio zibethinus
Source: MapMan bin assignment (PLAZA 5.0)

Genes assigned to this bin (3):
- Duzib068G1058
- Duzib068G0950
- Duzib068G1375

MapMan bin: Protein biosynthesis > organelle machinery > plastidial ribosome > small ribosomal subunit proteome > component psRPS6
Identifier: 17.7.2.2.6
Parent bin: Protein biosynthesis > organelle machinery > plastidial ribosome > small ribosomal subunit proteome
